Organism: Lupinus albus
Source: MapMan bin assignment (PLAZA 5.0)

Genes assigned to this bin (3):
- Lalb_Chr18g0045581
- Lalb_Chr21g0310711
- Lalb_Chr11g0065281

MapMan bin: Protein biosynthesis > aminoacyl-tRNA synthetase activities > serine-tRNA ligase
Identifier: 17.2.18
Parent bin: Protein biosynthesis > aminoacyl-tRNA synthetase activities
